# Benzoate degradation - Bisgaardia hudsonensis
KEGG pathway bhud00362
Organism: Bisgaardia hudsonensis (Prokaryotes > Bacteria > other Gammaproteobacteria > Bisgaardia)
Genes are placed on KEGG's reference pathway by orthology. The organism may not use every step.
Class: Metabolism > Xenobiotics biodegradation and metabolism

Reactions:
  Cyclohexane-1-carboxylate => trans-4-Hydroxycyclohexanecarboxylate. Cyclohexane-1-carboxylate + 2 Reduced ferredoxin + Oxygen + 2 H+ <=> trans-4-Hydroxycyclohexanecarboxylate + 2 Oxidized ferredoxin + H2O (R13327, EC 1.14.15.40). Catalysed by ferredoxin, 2Fe-2S: A6A11_07710.
  Glutaconyl-1-CoA => Crotonoyl-CoA. Glutaconyl-1-CoA <=> Crotonoyl-CoA + CO2 (R03028, EC 1.3.8.6, 7.2.4.5). Catalysed by carboxybiotin decarboxylase: A6A11_09680.
